Cell Envelope Biosynthesis in Enterovibrio calviensis DSM 14347
Subsystem of EMBL GEMs Enterovibrio calviensis DSM 14347, a genome-scale metabolic model of Enterovibrio calviensis DSM 14347. It holds 122 reactions and 51 genes.
The model file names no subsystems; reactions are grouped by the subsystem or pathway that their identifiers have in BiGG, VMH, KEGG or MetaCyc, so a group may be only a fragment of its pathway.

1. 3-oxoacyl-[acyl-carrier-protein] reductase (n-C4:0) (3OAR40), EC 1.1.1.100
   Acetoacetyl-ACP + H+ + NADPH <-> (3R)-3-Hydroxyacyl-[acyl-carrier protein] + NADP+  (cytosol)
   Genes: WP_028024178.1 or WP_028024371.1 or WP_028025210.1

2. 3-hydroxyacyl-[acyl-carrier-protein] dehydratase (n-C4:0) (3HAD40), EC 4.2.1.58
   (3R)-3-Hydroxyacyl-[acyl-carrier protein] -> But-2-enoyl-[acyl-carrier protein] + H2O  (cytosol)
   Genes: WP_028024337.1 or WP_028025602.1 or WP_028025713.1

3. Enoyl-[acyl-carrier-protein] reductase (NADH) (n-C4:0) (EAR40x), EC 2.3.1.-
   But-2-enoyl-[acyl-carrier protein] + H+ + NADH -> Butyryl-ACP (n-C4:0ACP) + NAD+  (cytosol)
   Genes: WP_028021696.1

4. 3-oxoacyl-[acyl-carrier-protein] synthase (n-C6:0) (3OAS60), EC 2.3.1.86
   Butyryl-ACP (n-C4:0ACP) + H+ + Malonyl-[acyl-carrier protein] -> 3-Oxohexanoyl-[acyl-carrier protein] + Acyl carrier protein + CO2  (cytosol)
   Genes: WP_028022979.1 or WP_028022982.1 or WP_028024177.1 or WP_028024828.1 or WP_028025630.1

5. 3-oxoacyl-[acyl-carrier-protein] reductase (n-C6:0) (3OAR60), EC 2.3.1.86
   3-Oxohexanoyl-[acyl-carrier protein] + H+ + NADPH <-> (R)-3-Hydroxyhexanoyl-[acyl-carrier protein] + NADP+  (cytosol)
   Genes: WP_028024178.1 or WP_028024371.1 or WP_028025210.1

6. 3-hydroxyacyl-[acyl-carrier-protein] dehydratase (n-C6:0) (3HAD60), EC 4.2.1.59
   (R)-3-Hydroxyhexanoyl-[acyl-carrier protein] -> H2O + Trans-Hex-2-enoyl-[acyl-carrier protein]  (cytosol)
   Genes: WP_028024337.1 or WP_028025602.1 or WP_028025713.1

7. Enoyl-[acyl-carrier-protein] reductase (NADH) (n-C6:0) (EAR60x), EC 2.3.1.-
   H+ + NADH + Trans-Hex-2-enoyl-[acyl-carrier protein] -> Hexanoyl-ACP (n-C6:0ACP) + NAD+  (cytosol)
   Genes: WP_028021696.1

8. 3-oxoacyl-[acyl-carrier-protein] synthase (n-C8:0) (3OAS80), EC 2.3.1.86
   H+ + Hexanoyl-ACP (n-C6:0ACP) + Malonyl-[acyl-carrier protein] -> 3-Oxooctanoyl-[acyl-carrier protein] + Acyl carrier protein + CO2  (cytosol)
   Genes: WP_028022979.1 or WP_028022982.1 or WP_028024177.1 or WP_028024828.1 or WP_028025630.1

9. 3-oxoacyl-[acyl-carrier-protein] reductase (n-C8:0) (3OAR80), EC 2.3.1.86
   3-Oxooctanoyl-[acyl-carrier protein] + H+ + NADPH <-> (R)-3-Hydroxyoctanoyl-[acyl-carrier protein] + NADP+  (cytosol)
   Genes: WP_028024178.1 or WP_028024371.1 or WP_028025210.1

10. 3-hydroxyacyl-[acyl-carrier-protein] dehydratase (n-C8:0) (3HAD80), EC 4.2.1.59
   (R)-3-Hydroxyoctanoyl-[acyl-carrier protein] -> H2O + Trans-Oct-2-enoyl-[acyl-carrier protein]  (cytosol)
   Genes: WP_028024337.1 or WP_028025602.1 or WP_028025713.1

11. Enoyl-[acyl-carrier-protein] reductase (NADH) (n-C8:0) (EAR80x), EC 2.3.1.-
   H+ + NADH + Trans-Oct-2-enoyl-[acyl-carrier protein] -> NAD+ + Octanoyl-ACP (n-C8:0ACP)  (cytosol)
   Genes: WP_028021696.1

12. 3-oxoacyl-[acyl-carrier-protein] synthase (n-C10:0) (3OAS100), EC 2.3.1.86
   H+ + Malonyl-[acyl-carrier protein] + Octanoyl-ACP (n-C8:0ACP) -> 3-Oxodecanoyl-[acyl-carrier protein] + Acyl carrier protein + CO2  (cytosol)
   Genes: WP_028022979.1 or WP_028022982.1 or WP_028024177.1 or WP_028024828.1 or WP_028025630.1

13. 3-oxoacyl-[acyl-carrier-protein] reductase (n-C10:0) (3OAR100), EC 2.3.1.86
   3-Oxodecanoyl-[acyl-carrier protein] + H+ + NADPH <-> (R)-3-Hydroxydecanoyl-[acyl-carrier protein] + NADP+  (cytosol)
   Genes: WP_028024178.1 or WP_028024371.1 or WP_028025210.1

14. 3-hydroxyacyl-[acyl-carrier-protein] dehydratase (n-C10:0) (3HAD100), EC 4.2.1.59
   (R)-3-Hydroxydecanoyl-[acyl-carrier protein] -> H2O + Trans-Dec-2-enoyl-[acyl-carrier protein]  (cytosol)
   Genes: WP_028024337.1 or WP_028025602.1 or WP_028025713.1

15. Enoyl-[acyl-carrier-protein] reductase (NADH) (n-C10:0) (EAR100x), EC 2.3.1.-
   H+ + NADH + Trans-Dec-2-enoyl-[acyl-carrier protein] -> Decanoyl-ACP (n-C10:0ACP) + NAD+  (cytosol)
   Genes: WP_028021696.1

16. 3-oxoacyl-[acyl-carrier-protein] synthase (n-C12:0) (3OAS120), EC 2.3.1.86
   Decanoyl-ACP (n-C10:0ACP) + H+ + Malonyl-[acyl-carrier protein] -> 3-Oxododecanoyl-[acyl-carrier protein] + Acyl carrier protein + CO2  (cytosol)
   Genes: WP_028022979.1 or WP_028022982.1 or WP_028024177.1 or WP_028024828.1 or WP_028025630.1

17. 3-oxoacyl-[acyl-carrier-protein] reductase (n-C12:0) (3OAR120), EC 2.3.1.86
   3-Oxododecanoyl-[acyl-carrier protein] + H+ + NADPH <-> (R)-3-Hydroxydodecanoyl-[acyl-carrier protein] + NADP+  (cytosol)
   Genes: WP_028024178.1 or WP_028024371.1 or WP_028025210.1

18. 3-hydroxyacyl-[acyl-carrier-protein] dehydratase (n-C12:0) (3HAD120), EC 4.2.1.59
   (R)-3-Hydroxydodecanoyl-[acyl-carrier protein] -> H2O + Trans-Dodec-2-enoyl-[acyl-carrier protein]  (cytosol)
   Genes: WP_028024337.1 or WP_028025602.1 or WP_028025713.1

19. Enoyl-[acyl-carrier-protein] reductase (NADH) (n-C12:0) (EAR120x), EC 2.3.1.-
   H+ + NADH + Trans-Dodec-2-enoyl-[acyl-carrier protein] -> Dodecanoyl-ACP (n-C12:0ACP) + NAD+  (cytosol)
   Genes: WP_028021696.1

20. 3-oxoacyl-[acyl-carrier-protein] synthase (n-C14:0) (3OAS140), EC 2.3.1.86
   Dodecanoyl-ACP (n-C12:0ACP) + H+ + Malonyl-[acyl-carrier protein] -> 3-Oxotetradecanoyl-[acyl-carrier protein] + Acyl carrier protein + CO2  (cytosol)
   Genes: WP_028022979.1 or WP_028022982.1 or WP_028024177.1 or WP_028024828.1 or WP_028025630.1

21. 3-oxoacyl-[acyl-carrier-protein] reductase (n-C14:0) (3OAR140), EC 2.3.1.86
   3-Oxotetradecanoyl-[acyl-carrier protein] + H+ + NADPH <-> (R)-3-Hydroxytetradecanoyl-[acyl-carrier protein] + NADP+  (cytosol)
   Genes: WP_028024178.1 or WP_028024371.1 or WP_028025210.1

22. 3-hydroxyacyl-[acyl-carrier-protein] dehydratase (n-C14:0) (3HAD140), EC 4.2.1.59
   (R)-3-Hydroxytetradecanoyl-[acyl-carrier protein] -> H2O + Trans-Tetradec-2-enoyl-[acyl-carrier protein]  (cytosol)
   Genes: WP_028024337.1 or WP_028025602.1 or WP_028025713.1

23. Enoyl-[acyl-carrier-protein] reductase (NADH) (n-C14:0) (EAR140x), EC 2.3.1.-
   H+ + NADH + Trans-Tetradec-2-enoyl-[acyl-carrier protein] -> Myristoyl-ACP (n-C14:0ACP) + NAD+  (cytosol)
   Genes: WP_028021696.1

24. 3-oxoacyl-[acyl-carrier-protein] synthase (n-C16:0) (3OAS160), EC 2.3.1.86
   H+ + Malonyl-[acyl-carrier protein] + Myristoyl-ACP (n-C14:0ACP) -> 3-Oxohexadecanoyl-[acyl-carrier protein] + Acyl carrier protein + CO2  (cytosol)
   Genes: WP_028022979.1 or WP_028022982.1 or WP_028024177.1 or WP_028024828.1 or WP_028025630.1

25. 3-oxoacyl-[acyl-carrier-protein] reductase (n-C16:0) (3OAR160), EC 2.3.1.86
   3-Oxohexadecanoyl-[acyl-carrier protein] + H+ + NADPH <-> R-3-hydroxypalmitoyl-[acyl-carrier protein] + NADP+  (cytosol)
   Genes: WP_028024178.1 or WP_028024371.1 or WP_028025210.1

26. 3-hydroxyacyl-[acyl-carrier-protein] dehydratase (n-C16:0) (3HAD160), EC 4.2.1.59
   R-3-hydroxypalmitoyl-[acyl-carrier protein] -> H2O + Trans-Hexadec-2-enoyl-[acyl-carrier protein]  (cytosol)
   Genes: WP_028024337.1 or WP_028025602.1 or WP_028025713.1

27. Enoyl-[acyl-carrier-protein] reductase (NADH) (n-C16:0) (EAR160x), EC 1.3.1.9
   H+ + NADH + Trans-Hexadec-2-enoyl-[acyl-carrier protein] -> NAD+ + Palmitoyl-ACP (n-C16:0ACP)  (cytosol)
   Genes: WP_028021696.1

28. 3-oxoacyl-[acyl-carrier-protein] synthase (n-C18:0) (3OAS180), EC 2.3.1.41
   H+ + Malonyl-[acyl-carrier protein] + Palmitoyl-ACP (n-C16:0ACP) -> 3-Oxooctadecanoyl-[acyl-carrier protein] + Acyl carrier protein + CO2  (cytosol)
   Genes: WP_028022979.1 or WP_028022982.1 or WP_028024177.1 or WP_028024828.1 or WP_028025630.1

29. 3-oxoacyl-[acyl-carrier-protein] reductase (n-C18:0) (3OAR180), EC 1.1.1.100
   3-Oxooctadecanoyl-[acyl-carrier protein] + H+ + NADPH <-> (R)-3-Hydroxyoctadecanoyl-[acyl-carrier protein] + NADP+  (cytosol)
   Genes: WP_028024178.1 or WP_028024371.1 or WP_028025210.1

30. 3-hydroxyacyl-[acyl-carrier-protein] dehydratase (n-C18:0) (3HAD180), EC 4.2.1.61
   (R)-3-Hydroxyoctadecanoyl-[acyl-carrier protein] -> H2O + Trans-octadec-2-enoyl-[acyl-carrier protein]  (cytosol)
   Genes: WP_028024337.1 or WP_028025602.1 or WP_028025713.1

31. Enoyl-[acyl-carrier-protein] reductase (NADH) (n-C18:0) (EAR180x), EC 1.3.1.9
   H+ + NADH + Trans-octadec-2-enoyl-[acyl-carrier protein] -> NAD+ + Octadecanoyl-ACP (n-C18:0ACP)  (cytosol)
   Genes: WP_028021696.1

32. Acyl-[acyl-carrier-protein] synthetase (n-C14:0) (AACPS1), EC 6.2.1.20
   Acyl carrier protein + ATP + Tetradecanoate (n-C14:0) -> AMP + Myristoyl-ACP (n-C14:0ACP) + Diphosphate  (cytosol)
   Genes: WP_028024918.1

33. Fatty-acyl-ACP hydrolase (FA140ACPHi), EC 3.1.2.14
   H2O + Myristoyl-ACP (n-C14:0ACP) -> Acyl carrier protein + H+ + Tetradecanoate (n-C14:0)  (cytosol)
   Genes: WP_028023738.1

34. Acyl-[acyl-carrier-protein] synthetase  (n-C14:1) (AACPS2), EC 6.2.1.20
   Acyl carrier protein + ATP + Tetradecenoate (n-C14:1) -> AMP + Diphosphate + Cis-tetradec-7-enoyl-[acyl-carrier protein] (n-C14:1)  (cytosol)
   Genes: WP_028024918.1

35. 3-oxoacyl-[acyl-carrier-protein] synthase (n-C16:1) (3OAS161), EC 2.3.1.41
   H+ + Malonyl-[acyl-carrier protein] + Cis-tetradec-7-enoyl-[acyl-carrier protein] (n-C14:1) -> 3-oxo-cis-palm-9-eoyl-[acyl-carrier protein] + Acyl carrier protein + CO2  (cytosol)
   Genes: WP_028022979.1 or WP_028022982.1 or WP_028024828.1 or WP_028025630.1

36. 3-oxoacyl-[acyl-carrier-protein] reductase (n-C16:1) (3OAR161), EC 1.1.1.100
   3-oxo-cis-palm-9-eoyl-[acyl-carrier protein] + H+ + NADPH -> (R)-3-hydroxy-cis-palm-9-eoyl-[acyl-carrier protein] + NADP+  (cytosol)
   Genes: WP_028024178.1 or WP_028024371.1 or WP_028025210.1

37. 3-hydroxyacyl-[acyl-carrier-protein] dehydratase (n-C16:1) (3HAD161), EC 4.2.1.61
   (R)-3-hydroxy-cis-palm-9-eoyl-[acyl-carrier protein] -> H2O + Trans-3-cis-9-palmitoleoyl-[acyl-carrier protein]  (cytosol)
   Genes: WP_028024337.1 or WP_028025602.1 or WP_028025713.1

38. Enoyl-[acyl-carrier-protein] reductase (NADH) (n-C16:1) (EAR161x), EC 1.3.1.9
   H+ + NADH + Trans-3-cis-9-palmitoleoyl-[acyl-carrier protein] -> Cis-hexadec-9-enoyl-[acyl-carrier protein] (n-C16:1) + NAD+  (cytosol)
   Genes: WP_028021696.1

39. 3-oxoacyl-[acyl-carrier-protein] synthase (n-C18:1) (3OAS181), EC 2.3.1.179
   H+ + Cis-hexadec-9-enoyl-[acyl-carrier protein] (n-C16:1) + Malonyl-[acyl-carrier protein] -> 3-oxo-cis-vacc-11-enoyl-[acyl-carrier protein] + Acyl carrier protein + CO2  (cytosol)
   Genes: WP_028022979.1 or WP_028022982.1 or WP_028024177.1 or WP_028024828.1 or WP_028025630.1

40. 3-oxoacyl-[acyl-carrier-protein] reductase (n-C18:1) (3OAR181), EC 1.1.1.100
   3-oxo-cis-vacc-11-enoyl-[acyl-carrier protein] + H+ + NADPH -> (R)-3-hydroxy-cis-vacc-11-enoyl-[acyl-carrier protein] + NADP+  (cytosol)
   Genes: WP_028024178.1 or WP_028024371.1 or WP_028025210.1

41. 3-hydroxyacyl-[acyl-carrier-protein] dehydratase (n-C18:1) (3HAD181), EC 4.2.1.61
   (R)-3-hydroxy-cis-vacc-11-enoyl-[acyl-carrier protein] -> H2O + Trans-3-cis-11-vacceoyl-[acyl-carrier protein]  (cytosol)
   Genes: WP_028024337.1 or WP_028025602.1 or WP_028025713.1

42. Enoyl-[acyl-carrier-protein] reductase (NADH) (n-C18:1) (EAR181x), EC 1.3.1.9
   H+ + NADH + Trans-3-cis-11-vacceoyl-[acyl-carrier protein] -> NAD+ + Cis-octadec-11-enoyl-[acyl-carrier protein] (n-C18:1)  (cytosol)
   Genes: WP_028021696.1

43. Acyl-[acyl-carrier-protein] synthetase  (n-C16:0) (AACPS3), EC 6.2.1.20
   Acyl carrier protein + ATP + Hexadecanoate (n-C16:0) -> AMP + Palmitoyl-ACP (n-C16:0ACP) + Diphosphate  (cytosol)
   Genes: WP_028024918.1

44. Fatty-acyl-ACP hydrolase (FA160ACPHi), EC 3.1.2.14
   H2O + Palmitoyl-ACP (n-C16:0ACP) -> Acyl carrier protein + H+ + Hexadecanoate (n-C16:0)  (cytosol)
   Genes: WP_028023738.1

45. Acyl-[acyl-carrier-protein] synthetase  (n-C16:1) (AACPS4)
   Acyl carrier protein + ATP + Hexadecenoate (n-C16:1) -> AMP + Cis-hexadec-9-enoyl-[acyl-carrier protein] (n-C16:1) + Diphosphate  (cytosol)
   Genes: WP_028024918.1

46. Fatty-acyl-ACP hydrolase (FA161ACPHi), EC 3.1.2.14
   H2O + Cis-hexadec-9-enoyl-[acyl-carrier protein] (n-C16:1) -> Acyl carrier protein + H+ + Hexadecenoate (n-C16:1)  (cytosol)
   Genes: WP_028023738.1

47. Acyl-[acyl-carrier-protein] synthetase  (n-C18:1) (AACPS5)
   Acyl carrier protein + ATP + Octadecenoate (n-C18:1) -> AMP + Cis-octadec-11-enoyl-[acyl-carrier protein] (n-C18:1) + Diphosphate  (cytosol)
   Genes: WP_028024918.1

48. Acyl-[acyl-carrier-protein] synthetase  (n-C18:0) (AACPS6), EC 6.2.1.20
   Acyl carrier protein + ATP + Octadecanoate (n-C18:0) -> AMP + Octadecanoyl-ACP (n-C18:0ACP) + Diphosphate  (cytosol)
   Genes: WP_028024918.1

49. Acyl-[acyl-carrier-protein] synthetase  (n-C12:0) (AACPS7), EC 6.2.1.
   Acyl carrier protein + ATP + Dodecanoate (n-C12:0) -> AMP + Dodecanoyl-ACP (n-C12:0ACP) + Diphosphate  (cytosol)
   Genes: WP_028024918.1

50. Fatty-acyl-ACP hydrolase (FA120ACPHi), EC 3.1.2.21
   Dodecanoyl-ACP (n-C12:0ACP) + H2O -> Acyl carrier protein + Dodecanoate (n-C12:0) + H+  (cytosol)
   Genes: WP_028023738.1

51. Acyl-[acyl-carrier-protein] synthetase  (n-C10:0) (AACPS8), EC 6.2.1.20
   Acyl carrier protein + ATP + Decanoate (n-C10:0) -> AMP + Decanoyl-ACP (n-C10:0ACP) + Diphosphate  (cytosol)
   Genes: WP_028024918.1

52. Fatty-acyl-ACP hydrolase (FA100ACPHi), EC 3.1.2.21
   Decanoyl-ACP (n-C10:0ACP) + H2O -> Acyl carrier protein + Decanoate (n-C10:0) + H+  (cytosol)
   Genes: WP_028023738.1

53. Acyl-[acyl-carrier-protein] synthetase  (n-C8:0) (AACPS9), EC 6.2.1.
   Acyl carrier protein + ATP + Octanoate (n-C8:0) -> AMP + Octanoyl-ACP (n-C8:0ACP) + Diphosphate  (cytosol)
   Genes: WP_028024918.1

54. Fatty-acyl-ACP hydrolase (FA80ACPHi), EC 3.1.2.21
   H2O + Octanoyl-ACP (n-C8:0ACP) -> Acyl carrier protein + H+ + Octanoate (n-C8:0)  (cytosol)
   Genes: WP_028023738.1

55. Fatty-acyl-ACP hydrolase (FA141ACPHi), EC 3.1.2.14
   H2O + Cis-tetradec-7-enoyl-[acyl-carrier protein] (n-C14:1) -> Acyl carrier protein + H+ + Tetradecenoate (n-C14:1)  (cytosol)
   Genes: WP_028023738.1

56. Trans-2-decenoyl-ACP isomerase (T2DECAI)
   Trans-Dec-2-enoyl-[acyl-carrier protein] <-> Cis-dec-3-enoyl-[acyl-carrier protein] (n-C10:1)  (cytosol)
   Genes: WP_028025602.1

57. 3-oxoacyl-[acyl-carrier-protein] synthase (n-C12:1) (3OAS121), EC 2.3.1.41
   Cis-dec-3-enoyl-[acyl-carrier protein] (n-C10:1) + H+ + Malonyl-[acyl-carrier protein] -> 3-oxo-cis-dodec-5-enoyl-[acyl-carrier protein] + Acyl carrier protein + CO2  (cytosol)
   Genes: WP_028022979.1 or WP_028022982.1 or WP_028024828.1 or WP_028025630.1

58. 3-oxoacyl-[acyl-carrier-protein] reductase (n-C12:1) (3OAR121), EC 1.1.1.100
   3-oxo-cis-dodec-5-enoyl-[acyl-carrier protein] + H+ + NADPH -> (R)-3-hydroxy-cis-dodec-5-enoyl-[acyl-carrier protein] + NADP+  (cytosol)
   Genes: WP_028024178.1 or WP_028024371.1 or WP_028025210.1

59. 3-hydroxyacyl-[acyl-carrier-protein] dehydratase (n-C12:1) (3HAD121), EC 4.2.1.61
   (R)-3-hydroxy-cis-dodec-5-enoyl-[acyl-carrier protein] -> H2O + Trans-3-cis-5-dodecenoyl-[acyl-carrier protein]  (cytosol)
   Genes: WP_028024337.1 or WP_028025602.1 or WP_028025713.1

60. Enoyl-[acyl-carrier-protein] reductase (NADH) (n-C12:1) (EAR121x), EC 1.3.1.9
   H+ + NADH + Trans-3-cis-5-dodecenoyl-[acyl-carrier protein] -> Cis-dodec-5-enoyl-[acyl-carrier protein] (n-C12:1) + NAD+  (cytosol)
   Genes: WP_028021696.1

61. 3-oxoacyl-[acyl-carrier-protein] synthase (n-C14:1) (3OAS141), EC 2.3.1.41
   Cis-dodec-5-enoyl-[acyl-carrier protein] (n-C12:1) + H+ + Malonyl-[acyl-carrier protein] -> 3-oxo-cis-myristol-7-eoyl-[acyl-carrier protein] + Acyl carrier protein + CO2  (cytosol)
   Genes: WP_028022979.1 or WP_028022982.1 or WP_028024828.1 or WP_028025630.1

62. 3-oxoacyl-[acyl-carrier-protein] reductase (n-C14:1) (3OAR141), EC 1.1.1.100
   3-oxo-cis-myristol-7-eoyl-[acyl-carrier protein] + H+ + NADPH -> (R)-3-hydroxy-cis-myristol-7-eoyl-[acyl-carrier protein] + NADP+  (cytosol)
   Genes: WP_028024178.1 or WP_028024371.1 or WP_028025210.1

63. 3-hydroxyacyl-[acyl-carrier-protein] dehydratase (n-C14:1) (3HAD141), EC 4.2.1.61
   (R)-3-hydroxy-cis-myristol-7-eoyl-[acyl-carrier protein] -> H2O + Trans-3-cis-7-myristoleoyl-[acyl-carrier protein]  (cytosol)
   Genes: WP_028024337.1 or WP_028025602.1 or WP_028025713.1

64. Enoyl-[acyl-carrier-protein] reductase (NADH) (n-C14:1) (EAR141x), EC 1.3.1.9
   H+ + NADH + Trans-3-cis-7-myristoleoyl-[acyl-carrier protein] -> NAD+ + Cis-tetradec-7-enoyl-[acyl-carrier protein] (n-C14:1)  (cytosol)
   Genes: WP_028021696.1

65. D-alanine-D-alanine ligase (reversible) (ALAALAr), EC 6.3.2.4
   2 D-Alanine + ATP <-> ADP + D-Alanyl-D-alanine + H+ + Phosphate  (cytosol)
   Genes: WP_028022578.1 or WP_028023312.1

66. UDP-N-acetylmuramoyl-L-alanyl-D-glutamyl-meso-2,6-diaminopimeloyl-D-alanyl-D-alanine synthetase (UGMDDS), EC 6.3.2.10
   D-Alanyl-D-alanine + ATP + UDP-N-acetylmuramoyl-L-alanyl-D-gamma-glutamyl-meso-2,6-diaminopimelate -> ADP + H+ + Phosphate + UDP-N-acetylmuramoyl-L-alanyl-D-glutamyl-meso-2,6-diaminopimeloyl-D-alanyl-D-alanine  (cytosol)
   Genes: WP_028023095.1

67. Phospho-N-acetylmuramoyl-pentapeptide-transferase (meso-2,6-diaminopimelate) (PAPPT3), EC 2.7.8.13
   Undecaprenyl phosphate + UDP-N-acetylmuramoyl-L-alanyl-D-glutamyl-meso-2,6-diaminopimeloyl-D-alanyl-D-alanine -> Undecaprenyl-diphospho-N-acetylmuramoyl-L-alanyl-D-glutamyl-meso-2,6-diaminopimeloyl-D-alanyl-D-alanine + UMP  (cytosol)
   Genes: WP_028023094.1

68. UDP-N-acetylglucosamine-N-acetylmuramyl-(pentapeptide)pyrophosphoryl-undecaprenol N-acetylglucosamine transferase (UAGPT3), EC 2.4.1.227
   UDP-N-acetyl-D-glucosamine + Undecaprenyl-diphospho-N-acetylmuramoyl-L-alanyl-D-glutamyl-meso-2,6-diaminopimeloyl-D-alanyl-D-alanine -> H+ + Undecaprenyl-diphospho-N-acetylmuramoyl-(N-acetylglucosamine)-L-ala-D-glu-meso-2,6-diaminopimeloyl-D-ala-D-ala + UDP  (cytosol)
   Genes: WP_028023091.1

69. Ethanolamine ammonia-lyase (ETHAAL), EC 4.3.1.7
   Ethanolamine -> Acetaldehyde + Ammonium  (cytosol)

70. Fatty-acid-CoA ligase (decanoate transport via vectoral Co-A coupling) (FACOAL100t2pp)
   ATP [cytosol] + CoA [cytosol] + Decanoate (n-C10:0) [periplasm] + H+ [periplasm] -> AMP [cytosol] + Decanoyl-CoA (n-C10:0CoA) [cytosol] + H+ [cytosol] + Diphosphate [cytosol]
   Genes: WP_028022971.1 or WP_028023554.1 or WP_028025007.1 or WP_028025519.1

71. Fatty-acid-CoA thioesterase (decanoate) (FACOAE100), EC 3.1.2.2
   Decanoyl-CoA (n-C10:0CoA) + H2O -> CoA + Decanoate (n-C10:0) + H+  (cytosol)
   Genes: WP_028022922.1

72. Fatty-acid-CoA ligase (dodecanoate transport via vectoral Co-A coupling) (FACOAL120t2pp)
   ATP [cytosol] + CoA [cytosol] + Dodecanoate (n-C12:0) [periplasm] + H+ [periplasm] -> AMP [cytosol] + Dodecanoyl-CoA (n-C12:0CoA) [cytosol] + H+ [cytosol] + Diphosphate [cytosol]
   Genes: WP_028022971.1 or WP_028023554.1 or WP_028025007.1 or WP_028025519.1

73. Fatty-acid-CoA thioesterase (dodecanoate) (FACOAE120), EC 3.1.2.2
   Dodecanoyl-CoA (n-C12:0CoA) + H2O -> CoA + Dodecanoate (n-C12:0) + H+  (cytosol)
   Genes: WP_028022922.1

74. Fatty-acid-CoA ligase (tetradecanoate transport via vectoral Co-A coupling) (FACOAL140t2pp)
   ATP [cytosol] + CoA [cytosol] + H+ [periplasm] + Tetradecanoate (n-C14:0) [periplasm] -> AMP [cytosol] + H+ [cytosol] + Diphosphate [cytosol] + Tetradecanoyl-CoA (n-C14:0CoA) [cytosol]
   Genes: WP_028022971.1 or WP_028023554.1 or WP_028025007.1 or WP_028025519.1

75. Fatty-acid-CoA thioesterase (tetradecanoate) (FACOAE140), EC 3.1.2.2
   H2O + Tetradecanoyl-CoA (n-C14:0CoA) -> CoA + H+ + Tetradecanoate (n-C14:0)  (cytosol)
   Genes: WP_028022922.1 or WP_028024197.1

76. Fatty-acid-CoA ligase (tetradecenoate transport via vectoral Co-A coupling) (FACOAL141t2pp)
   ATP [cytosol] + CoA [cytosol] + H+ [periplasm] + Tetradecenoate (n-C14:1) [periplasm] -> AMP [cytosol] + H+ [cytosol] + Diphosphate [cytosol] + Tetradecenoyl-CoA (n-C14:1CoA) [cytosol]
   Genes: WP_028023554.1 or WP_028025007.1

77. Fatty-acid-CoA thioesterase (tetradecenoate) (FACOAE141)
   H2O + Tetradecenoyl-CoA (n-C14:1CoA) -> CoA + H+ + Tetradecenoate (n-C14:1)  (cytosol)
   Genes: WP_028022922.1

78. Fatty-acid-CoA ligase (hexadecanoate transport via vectoral Co-A coupling) (FACOAL160t2pp)
   ATP [cytosol] + CoA [cytosol] + H+ [periplasm] + Hexadecanoate (n-C16:0) [periplasm] -> AMP [cytosol] + H+ [cytosol] + Palmitoyl-CoA (n-C16:0CoA) [cytosol] + Diphosphate [cytosol]
   Genes: WP_028022971.1 or WP_028023554.1 or WP_028025007.1 or WP_028025519.1

79. Fatty-acid-CoA thioesterase (hexadecanoate) (FACOAE160), EC 3.1.2.22
   H2O + Palmitoyl-CoA (n-C16:0CoA) -> CoA + H+ + Hexadecanoate (n-C16:0)  (cytosol)
   Genes: WP_028022922.1 or WP_028024197.1

80. Fatty-acid-CoA ligase (hexadecenoate transport via vectoral Co-A coupling) (FACOAL161t2pp)
   ATP [cytosol] + CoA [cytosol] + H+ [periplasm] + Hexadecenoate (n-C16:1) [periplasm] -> AMP [cytosol] + H+ [cytosol] + Hexadecenoyl-CoA (n-C16:1CoA) [cytosol] + Diphosphate [cytosol]
   Genes: WP_028023554.1 or WP_028025007.1

81. Fatty-acid-CoA thioesterase (hexadecenoate) (FACOAE161)
   H2O + Hexadecenoyl-CoA (n-C16:1CoA) -> CoA + H+ + Hexadecenoate (n-C16:1)  (cytosol)
   Genes: WP_028022922.1 or WP_028024197.1

82. Fatty-acid-CoA ligase (octadecanoate transport via vectoral Co-A coupling) (FACOAL180t2pp)
   ATP [cytosol] + CoA [cytosol] + H+ [periplasm] + Octadecanoate (n-C18:0) [periplasm] -> AMP [cytosol] + H+ [cytosol] + Diphosphate [cytosol] + Stearoyl-CoA (n-C18:0CoA) [cytosol]
   Genes: WP_028023554.1 or WP_028025007.1

83. Fatty-acid-CoA thioesterase (octadecanoate) (FACOAE180), EC 3.1.2.2
   H2O + Stearoyl-CoA (n-C18:0CoA) -> CoA + H+ + Octadecanoate (n-C18:0)  (cytosol)
   Genes: WP_028022922.1

84. Fatty-acid-CoA ligase (octadecenoate transport via vectoral Co-A coupling) (FACOAL181t2pp)
   ATP [cytosol] + CoA [cytosol] + H+ [periplasm] + Octadecenoate (n-C18:1) [periplasm] -> AMP [cytosol] + H+ [cytosol] + Octadecenoyl-CoA (n-C18:1CoA) [cytosol] + Diphosphate [cytosol]
   Genes: WP_028023554.1 or WP_028025007.1

85. Fatty-acid-CoA thioesterase (octadecenoate) (FACOAE181)
   H2O + Octadecenoyl-CoA (n-C18:1CoA) -> CoA + H+ + Octadecenoate (n-C18:1)  (cytosol)
   Genes: WP_028022922.1

86. Fatty-acid-CoA ligase (hexanoate transport via vectoral Co-A coupling) (FACOAL60t2pp)
   ATP [cytosol] + CoA [cytosol] + H+ [periplasm] + Hexanoate (n-C6:0) [periplasm] -> AMP [cytosol] + H+ [cytosol] + Hexanoyl-CoA (n-C6:0CoA) [cytosol] + Diphosphate [cytosol]
   Genes: WP_028022971.1 or WP_028023554.1 or WP_028025007.1 or WP_028025519.1

87. Fatty-acid-CoA thioesterase (hexanoate) (FACOAE60)
   H2O + Hexanoyl-CoA (n-C6:0CoA) -> CoA + H+ + Hexanoate (n-C6:0)  (cytosol)
   Genes: WP_028022922.1

88. Fatty-acid-CoA ligase (octanoate transport via vectoral Co-A coupling) (FACOAL80t2pp)
   ATP [cytosol] + CoA [cytosol] + H+ [periplasm] + Octanoate (n-C8:0) [periplasm] -> AMP [cytosol] + H+ [cytosol] + Octanoyl-CoA (n-C8:0CoA) [cytosol] + Diphosphate [cytosol]
   Genes: WP_028022971.1 or WP_028023554.1 or WP_028025007.1 or WP_028025519.1

89. Fatty-acid-CoA thioesterase (octanoate) (FACOAE80)
   H2O + Octanoyl-CoA (n-C8:0CoA) -> CoA + H+ + Octanoate (n-C8:0)  (cytosol)
   Genes: WP_028022922.1

90. Glucosamine-1-phosphate N-acetyltransferase (G1PACT), EC 2.3.1.157
   Acetyl-CoA + D-Glucosamine 1-phosphate -> N-Acetyl-D-glucosamine 1-phosphate + CoA + H+  (cytosol)
   Genes: WP_028024426.1

91. UDP-N-acetylglucosamine diphosphorylase (UAGDP), EC 2.7.7.23
   N-Acetyl-D-glucosamine 1-phosphate + H+ + UTP -> Diphosphate + UDP-N-acetyl-D-glucosamine  (cytosol)
   Genes: WP_028024426.1

92. UDP-N-acetylglucosamine:undecaprenylphosphate N-acetylglucosamine -1-phosphate transferase (ACGAMT)
   UDP-N-acetyl-D-glucosamine + Undecaprenyl phosphate -> UMP + Undecaprenyl diphospho N-acetyl-glucosamine  (cytosol)
   Genes: WP_028024890.1

93. UDP-N-acetyl-D-mannosaminuronic acid transferase (ACMAMUT), EC 2.4.1.180
   UDP-N-acetyl-D-mannosaminouronate + Undecaprenyl diphospho N-acetyl-glucosamine -> H+ + UDP + Undecaprenyl-diphospho-N-acetylglucosamine-N-acetylmannosaminuronate  (cytosol)

94. DTDP-N-4-acetamido-4,6-dideoxy-D-galactose transferase (AADDGT), EC 2.4.1.325
   DTDP-4-acetamido-4,6-dideoxy-D-galactose + Undecaprenyl-diphospho-N-acetylglucosamine-N-acetylmannosaminuronate -> DTDP + H+ + Undecaprenyl-diphospho N-acetylglucosamine-N-acetylmannosaminuronate-N-acetamido-4,6-dideoxy-D-galactose  (cytosol)

95. UDP-N-acetylglucosamine 2-epimerase (UAG2E), EC 5.1.3.14
   UDP-N-acetyl-D-glucosamine <-> UDP-N-acetyl-D-mannosamine  (cytosol)
   Genes: WP_028024957.1

96. UDP-N-acetyl-D-mannosamine oxidoreductase (UACMAMO), EC 1.1.1.336
   H2O + 2 NAD+ + UDP-N-acetyl-D-mannosamine -> 3 H+ + 2 NADH + UDP-N-acetyl-D-mannosaminouronate  (cytosol)
   Genes: WP_028024956.1

97. UDP-N-acetylglucosamine 1-carboxyvinyltransferase (UAGCVT), EC 2.5.1.7
   Phosphoenolpyruvate + UDP-N-acetyl-D-glucosamine -> Phosphate + UDP-N-acetyl-3-O-(1-carboxyvinyl)-D-glucosamine  (cytosol)
   Genes: WP_028023116.1

98. UDP-N-acetylenolpyruvoylglucosamine reductase (UAPGR), EC 1.3.1.98
   H+ + NADPH + UDP-N-acetyl-3-O-(1-carboxyvinyl)-D-glucosamine -> NADP+ + UDP-N-acetylmuramate  (cytosol)
   Genes: WP_028024661.1

99. UDP-N-acetylmuramoyl-L-alanine synthetase (UAMAS), EC 6.3.2.8
   L-Alanine + ATP + UDP-N-acetylmuramate -> ADP + H+ + Phosphate + UDP-N-acetylmuramoyl-L-alanine  (cytosol)
   Genes: WP_028023090.1

100. UDP-N-acetylmuramoyl-L-alanyl-D-glutamate synthetase (UAMAGS), EC 6.3.2.9
   ATP + D-Glutamate + UDP-N-acetylmuramoyl-L-alanine -> ADP + H+ + Phosphate + UDP-N-acetylmuramoyl-L-alanyl-D-glutamate  (cytosol)
   Genes: WP_028023093.1

101. UDP-N-acetylmuramoyl-L-alanyl-D-glutamyl-meso-2,6-diaminopimelate synthetase (UAAGDS), EC 6.3.2.13
   Meso-2,6-Diaminoheptanedioate + ATP + UDP-N-acetylmuramoyl-L-alanyl-D-glutamate -> ADP + H+ + Phosphate + UDP-N-acetylmuramoyl-L-alanyl-D-gamma-glutamyl-meso-2,6-diaminopimelate  (cytosol)
   Genes: WP_028023096.1

102. Glucose-1-phosphate thymidylyltransferase (G1PTT), EC 2.7.7.24
   DTTP + D-Glucose 1-phosphate + H+ -> DTDPglucose + Diphosphate  (cytosol)
   Genes: WP_028024860.1

103. DTDPglucose 4,6-dehydratase (TDPGDH), EC 4.2.1.46
   DTDPglucose -> DTDP-4-dehydro-6-deoxy-D-glucose + H2O  (cytosol)
   Genes: WP_028023322.1 or WP_028024859.1 or WP_028025041.1

104. DTDP-4-amino-4,6-dideoxy-D-glucose transaminase (TDPAGTA), EC 2.6.1.59
   DTDP-4-dehydro-6-deoxy-D-glucose + L-Glutamate -> 2-Oxoglutarate + DTDP-4-amino-4,6-dideoxy-D-galactose  (cytosol)

105. DTDP-4-amino-4,6-dideoxy-D-glucose acetyltransferase (TDPADGAT), EC 2.3.1.210
   Acetyl-CoA + DTDP-4-amino-4,6-dideoxy-D-galactose -> CoA + DTDP-4-acetamido-4,6-dideoxy-D-galactose + H+  (cytosol)

106. DTDP-4-dehydrorhamnose 3,5-epimerase (TDPDRE), EC 5.1.3.13
   DTDP-4-dehydro-6-deoxy-D-glucose -> DTDP-4-dehydro-6-deoxy-L-mannose  (cytosol)
   Genes: WP_028024862.1

107. DTDP-4-dehydrorhamnose reductase (TDPDRR), EC 1.1.1.133
   DTDP-4-dehydro-6-deoxy-L-mannose + H+ + NADPH -> DTDP-L-rhamnose + NADP+  (cytosol)
   Genes: WP_028024861.1

108. UTP-glucose-1-phosphate uridylyltransferase (irreversible) (GALUi), EC 2.7.7.9
   D-Glucose 1-phosphate + H+ + UTP -> Diphosphate + UDPglucose  (cytosol)
   Genes: WP_028024889.1

109. UDPglucose 6-dehydrogenase (UDPGD), EC 1.1.1.22
   H2O + 2 NAD+ + UDPglucose -> 3 H+ + 2 NADH + UDP-D-glucuronate  (cytosol)
   Genes: WP_028024887.1

110. Glutamine-fructose-6-phosphate transaminase (GF6PTA), EC 2.6.1.16
   D-Fructose 6-phosphate + L-Glutamine -> D-Glucosamine 6-phosphate + L-Glutamate  (cytosol)
   Genes: WP_028024424.1

111. Phosphoglucosamine mutase (PGAMT), EC 5.4.2.10
   D-Glucosamine 1-phosphate <-> D-Glucosamine 6-phosphate  (cytosol)
   Genes: WP_028023827.1

112. Glutamate racemase (GLUR), EC 5.1.1.3
   D-Glutamate <-> L-Glutamate  (cytosol)
   Genes: WP_028024319.1

113. Myo-inositol 1-phosphatase (MI1PP), EC 3.1.3.25
   H2O + 1D-myo-Inositol 1-phosphate -> Myo-Inositol + Phosphate  (cytosol)
   Genes: WP_028023729.1 or WP_028025572.1

114. Phospholipase A (phosphatidylglycerol) (PLIPA1)
   H2O + 0.02 Phosphatidylglycerol (Ecoli) -> H+ + 0.36 Hexadecanoate (n-C16:0) + 0.07 Hexadecenoate (n-C16:1) + 0.5 Octadecenoate (n-C18:1) + 0.02 Tetradecanoate (n-C14:0) + 0.05 Tetradecenoate (n-C14:1) + 0.02 Acyl-glycerophosphoglycerol (E.coli)  (cytosol)
   Genes: WP_028022082.1

115. Lysophospholipase L (acyl-glycerophosphoglycerol) (LPLIPA1)
   H2O + 0.02 Acyl-glycerophosphoglycerol (E.coli) -> Glycerophosphoglycerol + H+ + 0.36 Hexadecanoate (n-C16:0) + 0.07 Hexadecenoate (n-C16:1) + 0.5 Octadecenoate (n-C18:1) + 0.02 Tetradecanoate (n-C14:0) + 0.05 Tetradecenoate (n-C14:1)  (cytosol)
   Genes: WP_028025774.1

116. Phosphlipase A (phosphatidylethanolamine) (PLIPA2)
   H2O + 0.02 Phosphatidylethanolamine (ecoli) -> H+ + 0.36 Hexadecanoate (n-C16:0) + 0.07 Hexadecenoate (n-C16:1) + 0.5 Octadecenoate (n-C18:1) + 0.02 Tetradecanoate (n-C14:0) + 0.05 Tetradecenoate (n-C14:1) + 0.02 Acyl-glycerophosphoethanolamine (E.coli)  (cytosol)
   Genes: WP_028022082.1

117. Lysophospholipase L (acyl-glycerophosphoethanolamine) (LPLIPA2)
   H2O + 0.02 Acyl-glycerophosphoethanolamine (E.coli) -> Sn-Glycero-3-phosphoethanolamine + H+ + 0.36 Hexadecanoate (n-C16:0) + 0.07 Hexadecenoate (n-C16:1) + 0.5 Octadecenoate (n-C18:1) + 0.02 Tetradecanoate (n-C14:0) + 0.05 Tetradecenoate (n-C14:1)  (cytosol)
   Genes: WP_028025774.1

118. Undecaprenyl-diphosphatase (UDCPDP)
   H2O + Undecaprenyl diphosphate -> H+ + Phosphate + Undecaprenyl phosphate  (cytosol)
   Genes: WP_028023577.1

119. Undecaprenyl-diphosphatase (periplasm) (UDCPDPex)
   H2O + Undecaprenyl diphosphate -> H+ + Phosphate + Undecaprenyl phosphate  (extracellular space)
   Genes: WP_028023577.1

120. Undecaprenyl-diphosphatase (periplasm) (UDCPDPpp)
   H2O + Undecaprenyl diphosphate -> H+ + Phosphate + Undecaprenyl phosphate  (periplasm)
   Genes: WP_028023577.1

121. GDP-mannose phyrophosphatase (GDPMNP), EC 3.6.1.21
   GDP-D-mannose + H2O -> GMP + 2 H+ + D-Mannose 1-phosphate  (cytosol)

122. Mannose-1-phosphate guanylyltransferase (GDP) (MAN1PT2), EC 2.7.7.22
   GDP + H+ + D-Mannose 1-phosphate -> GDP-D-mannose + Phosphate  (cytosol)
   Genes: WP_028021429.1

Genes: WP_028024337.1, WP_028025602.1, WP_028025713.1, WP_028024178.1, WP_028024371.1, WP_028025210.1, WP_028022979.1, WP_028022982.1, WP_028024177.1, WP_028024828.1, WP_028025630.1, WP_028024918.1, WP_028024890.1, WP_028022578.1, WP_028023312.1, WP_028021696.1, WP_028023738.1, WP_028022922.1, WP_028024197.1, WP_028022971.1, WP_028023554.1, WP_028025007.1, WP_028025519.1, WP_028024426.1, WP_028024860.1, WP_028024889.1, WP_028024424.1, WP_028024319.1, WP_028025774.1, WP_028021429.1, WP_028023729.1, WP_028025572.1, WP_028023094.1, WP_028023827.1, WP_028022082.1, WP_028024862.1, WP_028024861.1, WP_028023322.1, WP_028024859.1, WP_028025041.1, WP_028023096.1, WP_028024956.1, WP_028024957.1, WP_028023116.1, WP_028023091.1, WP_028023093.1, WP_028023090.1, WP_028024661.1, WP_028023577.1, WP_028024887.1, WP_028023095.1